Purine nucleoside salvage in Aspergillus novoparasiticus

Class: Purine metabolism. Proteins placed by automatic annotation (unreviewed entries).

Member: purine-nucleoside phosphorylase (EC 2.4.2.1). Genes: BDV33DRAFT_209792 (A0A5N6E9C9)
  a purine D-ribonucleoside + phosphate = a purine nucleobase + alpha-D-ribose 1-phosphate [RHEA:19805]
